# Protein modification > targeting peptide maturation > plastid > plastidial protease (EGY)

Organism: Triticum turgidum
Source: MapMan bin assignment (PLAZA 5.0)

Genes assigned to this bin (4):
TRITD5Bv1G213090, TRITD5Av1G216170, TRITD3Bv1G018260, TRITD3Av1G014700

Identifier: 18.11.3.1
Parent bin: Protein modification > targeting peptide maturation > plastid
